Organism: Hericium alpestre. Proteins placed by automatic annotation (unreviewed entries).

Sub-pathway: L-alpha-aminoadipate from 2-oxoglutarate
Step 1 of 5: homocitrate synthase (EC 2.3.3.14). Genes: EWM64_g1140 (A0A4Z0A8K9)
  acetyl-CoA + 2-oxoglutarate + H2O = (2R)-homocitrate + CoA + H(+) [RHEA:12929]
Step 3 of 5: homoaconitate hydratase (EC 4.2.1.36). Genes: EWM64_g402 (A0A4Z0ACV5)
  (2R,3S)-homoisocitrate = cis-homoaconitate + H2O [RHEA:15485]

Sub-pathway: L-lysine from L-alpha-aminoadipate (fungal route)
Step 1 of 3: L-aminoadipate-semialdehyde dehydrogenase (EC 1.2.1.31); L-2-aminoadipate reductase (EC 1.2.1.95). Genes: EWM64_g5026 (A0A4Y9ZXQ3)
  (S)-2-amino-6-oxohexanoate + NAD(+) + H2O = L-2-aminoadipate + NADH + 2 H(+) [RHEA:12308]
  (S)-2-amino-6-oxohexanoate + AMP + diphosphate + NADP(+) = L-2-aminoadipate + NADPH + ATP + H(+) [RHEA:46936]
  (S)-2-amino-6-oxohexanoate + NADP(+) + H2O = L-2-aminoadipate + NADPH + 2 H(+) [RHEA:12304]
Step 3 of 3: saccharopine dehydrogenase (NAD(+), L-lysine-forming) (EC 1.5.1.7). Genes: EWM64_g3590 (A0A4Z0A404)
  L-saccharopine + NAD(+) + H2O = L-lysine + 2-oxoglutarate + NADH + H(+) [RHEA:12440]

Pathway: L-lysine biosynthesis via AAA pathway (amino-acid biosynthesis) in Hericium alpestre.
